NAD(+) biosynthesis in Winogradskyella eximia

Class: Cofactor biosynthesis. Proteins placed by automatic annotation (unreviewed entries).

Sub-pathway: nicotinate D-ribonucleotide from nicotinate
Step 1 of 1: nicotinate phosphoribosyltransferase (EC 6.3.4.21). Genes: DFQ10_105193 (A0A3D9H248)
  5-phospho-alpha-D-ribose 1-diphosphate + nicotinate + ATP + H2O = nicotinate beta-D-ribonucleotide + ADP + phosphate + diphosphate [RHEA:36163]

Sub-pathway: quinolinate from L-kynurenine
Step 1 of 3: kynurenine 3-monooxygenase (EC 1.14.13.9). Genes: kmo (DFQ10_101952, A0A3D9HCG2)
  L-kynurenine + NADPH + O2 + H(+) = 3-hydroxy-L-kynurenine + NADP(+) + H2O [RHEA:20545]
Step 2 of 3: kynureninase (EC 3.7.1.3). Genes: kynU (DFQ10_101953, A0A3D9HCI9)
  3-hydroxy-L-kynurenine + H2O = 3-hydroxyanthranilate + L-alanine + H(+) [RHEA:25143]
  L-kynurenine + H2O = anthranilate + L-alanine + H(+) [RHEA:16813]
Step 3 of 3: 3-hydroxyanthranilate 3,4-dioxygenase (EC 1.13.11.6). Genes: nbaC (DFQ10_101946, A0A3D9HCF3)
  3-hydroxyanthranilate + O2 = (2Z,4Z)-2-amino-3-carboxymuconate 6-semialdehyde [RHEA:17953]

Sub-pathway: nicotinate D-ribonucleotide from quinolinate
Step 1 of 1: nicotinate-nucleotide diphosphorylase (carboxylating) (EC 2.4.2.19). Genes: DFQ10_107143 (A0A3D9H246)
  nicotinate beta-D-ribonucleotide + CO2 + diphosphate = quinolinate + 5-phospho-alpha-D-ribose 1-diphosphate + 2 H(+) [RHEA:12733]

Sub-pathway: deamido-NAD(+) from nicotinate D-ribonucleotide
Step 1 of 1: nicotinate-nucleotide adenylyltransferase (EC 2.7.7.18). Genes: nadD (DFQ10_101307, A0A3D9HBZ4)
  nicotinate beta-D-ribonucleotide + ATP + H(+) = deamido-NAD(+) + diphosphate [RHEA:22860]

Sub-pathway: NAD(+) from deamido-NAD(+) (ammonia route)
Step 1 of 1: NAD(+) synthase (EC 6.3.1.5). Genes: DFQ10_110130 (A0A3D9GS67), DFQ10_106193 (A0A3D9H1A5)
  deamido-NAD(+) + NH4(+) + ATP = AMP + diphosphate + NAD(+) + H(+) [RHEA:21188]
